Organism: Cenchrus purpureus
Source: MapMan bin assignment (PLAZA 5.0)

Genes assigned to this bin (12):
GWHGAORA042576, GWHGAORA005427, GWHGAORA059958, GWHGAORA043866, GWHGAORA061340, GWHGAORA011747, GWHGAORA065210, GWHGAORA025888, GWHGAORA040144, GWHGAORA029007, GWHGAORA057489, GWHGAORA057475

MapMan bin: Cell cycle organisation > DNA replication > elongation > single-stranded-DNA binding RPA complex > component RPA2
Identifier: 13.2.3.5.2
Parent bin: Cell cycle organisation > DNA replication > elongation > single-stranded-DNA binding RPA complex
